7-cyano-7-deazaguanine biosynthesis in Phocaeicola plebeius

Class: Purine metabolism. Proteins placed by automatic annotation (unreviewed entries).

Member: 6-carboxytetrahydropterin synthase (EC 4.1.2.50). Genes: queD (DXD04_04435, A0A1Q6GJG6)
  7,8-dihydroneopterin 3'-triphosphate + H2O = 6-carboxy-5,6,7,8-tetrahydropterin + triphosphate + acetaldehyde + 2 H(+) [RHEA:27966]
Member: 7-carboxy-7-deazaguanine synthase (EC 4.3.99.3). Genes: queE (DXD04_04430, A0A3E4N4X0)
  6-carboxy-5,6,7,8-tetrahydropterin + H(+) = 7-carboxy-7-carbaguanine + NH4(+) [RHEA:27974]
Member: 7-cyano-7-deazaguanine synthase (EC 6.3.4.20). Genes: queC (DXD04_08185, A0A1Q6GH34)
  7-carboxy-7-carbaguanine + NH4(+) + 2 ATP = 7-cyano-7-carbaguanine + 2 AMP + 2 diphosphate + 2 H(+) [RHEA:27982]
